A KEGG organism pathway
Organism: Maritalea myrionectae (Prokaryotes > Bacteria > Alphaproteobacteria > Maritalea)
Projected from a reference pathway through KEGG orthologs, so not all of it need apply to this organism.

Reaction sequence 1
1) Acetyl-CoA + Oxaloacetate <=> Citrate. Citrate + CoA <=> Acetyl-CoA + H2O + Oxaloacetate (R00351, EC 2.3.3.1). Catalysed by citrate synthase: MXMO3_02071.
2) Citrate <=> cis-Aconitate. Citrate <=> cis-Aconitate + H2O (R01325, EC 4.2.1.3). Catalysed by aconitate hydratase: MXMO3_00342.
3) cis-Aconitate <=> Isocitrate. Isocitrate <=> cis-Aconitate + H2O (R01900, EC 4.2.1.3). Catalysed by aconitate hydratase: MXMO3_00342.
4) Isocitrate => Glyoxylate. Isocitrate <=> Succinate + Glyoxylate (R00479, EC 4.1.3.1). Catalysed by isocitrate/methylisocitrate lyase: MXMO3_00229.
5) Acetyl-CoA + Glyoxylate <=> (S)-Malate. (S)-Malate + CoA <=> Acetyl-CoA + H2O + Glyoxylate (R00472, EC 2.3.3.9). Catalysed by malate synthase: MXMO3_03028.
6) (S)-Malate <=> Oxaloacetate. (S)-Malate + NAD+ <=> Oxaloacetate + NADH + H+ (R00342, EC 1.1.1.37). Catalysed by malate dehydrogenase: MXMO3_00453.

Reaction sequence 2
1) Propanoyl-CoA => (S)-Methylmalonyl-CoA. ATP + Propanoyl-CoA + HCO3- <=> ADP + Orthophosphate + (S)-Methylmalonyl-CoA (R01859, EC 6.4.1.3). Catalysed by propionyl-CoA carboxylase alpha subunit: MXMO3_01229; propionyl-CoA carboxylase beta subunit: MXMO3_01226.
2) (S)-Methylmalonyl-CoA => (R)-Methylmalonyl-CoA. (R)-Methylmalonyl-CoA <=> (S)-Methylmalonyl-CoA (R02765, EC 5.1.99.1). Catalysed by methylmalonyl-CoA/ethylmalonyl-CoA epimerase: MXMO3_01231.
3) (R)-Methylmalonyl-CoA <=> Succinyl-CoA (R00833, EC 5.4.99.2). Catalysed by methylmalonyl-CoA mutase: MXMO3_01230.

Further reactions
- Acetyl-CoA => Acetoacetyl-CoA. 2 Acetyl-CoA <=> CoA + Acetoacetyl-CoA (R00238, EC 2.3.1.9). Catalysed by acetyl-CoA C-acetyltransferase: MXMO3_00739, MXMO3_00066, MXMO3_00087.
- (2S)-Ethylmalonyl-CoA <=> (2R)-Ethylmalonyl-CoA (R09979, EC 5.1.99.1). Catalysed by methylmalonyl-CoA/ethylmalonyl-CoA epimerase: MXMO3_01231.
- 2-Phosphoglycolate => Glycolate. 2-Phosphoglycolate + H2O <=> Glycolate + Orthophosphate (R01334, EC 3.1.3.18). Catalysed by phosphoglycolate phosphatase: MXMO3_01890, MXMO3_03682.
- Hydrogen peroxide => Oxygen. 2 Hydrogen peroxide <=> Oxygen + 2 H2O (R00009, EC 1.11.1.6). Catalysed by catalase: MXMO3_01410.
- Glycine => L-Serine. 5,10-Methylenetetrahydrofolate + Glycine + H2O <=> Tetrahydrofolate + L-Serine (R00945, EC 2.1.2.1). Catalysed by glycine hydroxymethyltransferase: MXMO3_02285.
- Hydroxypyruvate => D-Glycerate. D-Glycerate + NAD+ <=> Hydroxypyruvate + NADH + H+ (R01388, EC 1.1.1.26, 1.1.1.81). Catalysed by glyoxylate reductase: MXMO3_00198; glyoxylate/hydroxypyruvate reductase: MXMO3_03102.
- Hydroxypyruvate => D-Glycerate. D-Glycerate + NADP+ <=> Hydroxypyruvate + NADPH + H+ (R01392, EC 1.1.1.79, 1.1.1.81). Catalysed by glyoxylate/hydroxypyruvate reductase: MXMO3_03102.
- D-Glycerate => 3-Phospho-D-glycerate. ATP + D-Glycerate <=> ADP + 3-Phospho-D-glycerate (R01514, EC 2.7.1.31). Catalysed by D-glycerate 3-kinase: MXMO3_00644.
- Glycine => Ammonia. Glycine + Tetrahydrofolate + NAD+ <=> 5,10-Methylenetetrahydrofolate + Ammonia + CO2 + NADH + H+ (R01221, EC 1.4.1.27). Catalysed by glycine cleavage system P protein (glycine dehydrogenase) subunit 1: MXMO3_02759; glycine cleavage system P protein (glycine dehydrogenase) subunit 2: MXMO3_02758; dihydrolipoyl dehydrogenase: MXMO3_02099, MXMO3_00459; glycine cleavage system T protein (aminomethyltransferase): MXMO3_02761; glycine cleavage system H protein: MXMO3_02760.
- Formate <=> CO2. Formate + NAD+ <=> H+ + CO2 + NADH (R00519, EC 1.17.1.9). Catalysed by formate dehydrogenase major subunit: MXMO3_01395; formate dehydrogenase iron-sulfur subunit: MXMO3_01394; formate dehydrogenase subunit gamma: MXMO3_01393.
- Glycolate <=> Glyoxylate. Glycolate + NADP+ <=> Glyoxylate + NADPH + H+ (R00465, EC 1.1.1.79). Catalysed by glyoxylate/hydroxypyruvate reductase: MXMO3_03102.
- Glycolate <=> Glyoxylate. Glycolate + NAD+ <=> Glyoxylate + NADH + H+ (R00717, EC 1.1.1.26). Catalysed by glyoxylate reductase: MXMO3_00198.
- L-Glutamate => L-Glutamine. ATP + L-Glutamate + Ammonia <=> ADP + Orthophosphate + L-Glutamine (R00253, EC 6.3.1.2). Catalysed by glutamine synthetase: MXMO3_01048, MXMO3_03674, MXMO3_02022, MXMO3_02211.
- D-Glycerate => 2-Phospho-D-glycerate. D-Glycerate + ATP <=> 2-Phospho-D-glycerate + ADP (R08572, EC 2.7.1.165). Catalysed by glycerate 2-kinase: MXMO3_03720, MXMO3_03568.
- Acetate => Acetyl-CoA. ATP + Acetate + CoA <=> AMP + Diphosphate + Acetyl-CoA (R00235, EC 6.2.1.1). Catalysed by acetyl-CoA synthetase: MXMO3_01207, MXMO3_01495.
- 4-Hydroxy-2-oxoglutarate <=> Pyruvate + Glyoxylate (R00470, EC 4.1.3.42). Catalysed by 2-dehydro-3-deoxyphosphogluconate aldolase / (4S)-4-hydroxy-2-oxoglutarate aldolase: MXMO3_00692.
- N-Formylderivatives => Formate. N-Formyl-L-glutamate + H2O <=> Formate + L-Glutamate (R00525, EC 3.5.1.68). Catalysed by N-formylglutamate deformylase: MXMO3_00154.
- N-Formylderivatives => Formate. L-Formylkynurenine + H2O <=> Formate + L-Kynurenine (R01959, EC 3.5.1.9). Catalysed by arylformamidase: MXMO3_02958.

Compounds on the reference map, across all species
Oxygen; CO2; Ammonia; Pyruvate; Acetyl-CoA; L-Glutamate; 2-Oxoglutarate; Hydrogen peroxide; Acetate; Oxaloacetate; Glycine; Succinate; Glyoxylate; Formate; L-Glutamine; L-Serine; Succinyl-CoA; Propanoyl-CoA; Glycerone phosphate; Butanoyl-CoA; (S)-Malate; Citrate; Glycolate; Hydroxypyruvate; 3-Phospho-D-glycerate; Oxalate; D-Glycerate; Glycolaldehyde; Isocitrate; Oxalyl-CoA; Acetoacetyl-CoA; cis-Aconitate; meso-Tartaric acid; 2-Phospho-D-glycerate; (S)-Methylmalonyl-CoA; Formyl-CoA; Crotonoyl-CoA; Pentanoyl-CoA; (R,R)-Tartaric acid; Dihydroxyfumarate; 2-Phosphoglycolate; 4-Hydroxy-2-oxoglutarate; 2-Hydroxy-3-oxopropanoate; D-Ribulose 1,5-bisphosphate; (R)-Methylmalonyl-CoA; Ethylene glycol; Mesaconate; 3-Ethylmalate; 3-Oxalomalate; 3-Propylmalate; Formyl phosphate; 2-Hydroxy-3-oxoadipate; 2-Hydroxy-3-oxosuccinate; trans-2,3-Epoxysuccinate; (R)-3-Hydroxybutanoyl-CoA; L-threo-3-Methylaspartate; L-Malyl-CoA; L-erythro-3-Methylmalyl-CoA; 2-Methylfumaryl-CoA; N-Formylderivatives; (2S)-Ethylmalonyl-CoA; (2S)-Methylsuccinyl-CoA; (2R)-Ethylmalonyl-CoA; D-Ribulose 1-phosphate

This pathway is Glyoxylate and dicarboxylate metabolism - Maritalea myrionectae.
KEGG pathway mmyr00630
Class: Metabolism > Carbohydrate metabolism

Modules complete in this genome
- Glyoxylate cycle (M00012)
- Propanoyl-CoA metabolism, propanoyl-CoA => succinyl-CoA (M00741)
- Glycine cleavage system (M00621)

Related pathways
- Glycolysis / Gluconeogenesis; Citrate cycle (TCA cycle); Pentose phosphate pathway; Ascorbate and aldarate metabolism; Fatty acid degradation; Purine metabolism; Alanine, aspartate and glutamate metabolism; Glycine, serine and threonine metabolism; Pyruvate metabolism; Carbon fixation by Calvin cycle; Vitamin B6 metabolism; Nitrogen metabolism
